Organism: Physcomitrium patens
Source: MapMan bin assignment (PLAZA 5.0)

Genes assigned to this bin (36):
LOC112278080, LOC112290464, LOC112283418, LOC112274797, LOC112290485, Pp3c6_24150, LOC112292015, LOC112284518, Pp3c11_21390, LOC112280017, LOC112275583, Pp3c13_22770, LOC112288156, LOC112287013, LOC112285221, LOC112285297, LOC112287697, LOC112276657, LOC112286976, LOC112291814, LOC112274984, LOC112288275, LOC112285015, LOC112272957, LOC112289955,
LOC112282675, LOC112286378, Pp3c4_14420, LOC112272628, LOC112282843, Pp3c12_5480, LOC112290321, LOC112275618, LOC112276714, LOC112288198, LOC112286032

MapMan bin: Protein modification > protein folding > protein folding catalyst (Cyclophilin)
Identifier: 18.13.1
Parent bin: Protein modification > protein folding
